Organism: Arthrobacter globiformis NBRC 12137. Proteins placed by automatic annotation (unreviewed entries).

Sub-pathway: XMP from IMP
Step 1 of 1: IMP dehydrogenase (EC 1.1.1.205). Genes: guaB (ARGLB_085_02960, H0QRD7)
  IMP + NAD(+) + H2O = XMP + NADH + H(+) [RHEA:11708]

Pathway: XMP biosynthesis via de novo pathway (purine metabolism) in Arthrobacter globiformis NBRC 12137.
